Retinal dehydrogenase 1 (ALDH1A1, UniProt Q3MHL5)

Organism: Bos taurus
EC: 1.2.1.-; 1.2.1.36
Copies in the complex: 4

Reactions catalysed:
9-cis-Retinal + NAD + Water => 9-cis-Retinoic acid + NADH
Vitamin A + NAD + Water => all-trans-Retinoic acid + NADH

Function:
Can convert/oxidize retinaldehyde to retinoic acid. Binds free retinal and cellular retinol-binding protein-bound retinal. May have a broader specificity and oxidize other aldehydes in vivo.